MapMan bin: Solute transport > carrier-mediated transport > APC superfamily > AAAP family > gamma-aminobutyric acid transporter (GAT)
Species: Calamus simplicifolius
Database: MapMan bin assignment (PLAZA 5.0)
Identifier: 24.2.3.4.6
Parent bin: Solute transport > carrier-mediated transport > APC superfamily > AAAP family

Genes assigned to this bin (3):
- CALSI_Maker00000076
- CALSI_Maker00010920
- CALSI_Maker00030047
